Organism: Paenibacillus tianmuensis. Proteins placed by automatic annotation (unreviewed entries).

Sub-pathway: L-lactaldehyde and glycerone phosphate from L-fucose
Step 1 of 3: L-fucose isomerase (EC 5.3.1.25). Genes: fucI (SAMN04487970_104151, A0A1G4T3A1)
  L-fucose = L-fuculose [RHEA:17233]

Pathway: L-fucose degradation (carbohydrate degradation) in Paenibacillus tianmuensis.
